Organism: Staphylococcus rostri. Proteins placed by automatic annotation (unreviewed entries).

Member: D-alanine--D-alanine ligase (EC 6.3.2.4). Genes: ddl (CD122_08440, A0A2K3YL58), ddl (CD122_05930, A0A2K3YQ78)
  2 D-alanine + ATP = D-alanyl-D-alanine + ADP + phosphate + H(+) [RHEA:11224]
Member: UDP-N-acetylmuramate dehydrogenase (EC 1.3.1.98). Genes: murB (CD122_04460, A0A2K3YS09)
  UDP-N-acetyl-alpha-D-muramate + NADP(+) = UDP-N-acetyl-3-O-(1-carboxyvinyl)-alpha-D-glucosamine + NADPH + H(+) [RHEA:12248]
Member: glutamate racemase (EC 5.1.1.3). Genes: murI (CD122_04945, A0A2K3YRL1)
  L-glutamate = D-glutamate [RHEA:12813]
Member: UDP-N-acetylmuramoyl-tripeptide--D-alanyl-D-alanine ligase (EC 6.3.2.10). Genes: murF (CD122_05925, A0A2K3YR16)
  UDP-N-acetyl-alpha-D-muramoyl-L-alanyl-gamma-D-glutamyl-L-lysine + D-alanyl-D-alanine + ATP = UDP-N-acetyl-alpha-D-muramoyl-L-alanyl-gamma-D-glutamyl-L-lysyl-D-alanyl-D-alanine + ADP + phosphate + H(+) [RHEA:16085]
Member: UDP-N-acetylmuramoyl-L-alanine--D-glutamate ligase (EC 6.3.2.9). Genes: murD (CD122_10995, A0A2K3YFQ8)
  UDP-N-acetyl-alpha-D-muramoyl-L-alanine + D-glutamate + ATP = UDP-N-acetyl-alpha-D-muramoyl-L-alanyl-D-glutamate + ADP + phosphate + H(+) [RHEA:16429]
Member: UDP-N-acetylmuramoyl-L-alanyl-D-glutamate--L-lysine ligase (EC 6.3.2.7). Genes: murE (CD122_08770, A0A2K3YKR8)
  UDP-N-acetyl-alpha-D-muramoyl-L-alanyl-D-glutamate + L-lysine + ATP = UDP-N-acetyl-alpha-D-muramoyl-L-alanyl-gamma-D-glutamyl-L-lysine + ADP + phosphate + H(+) [RHEA:17969]
Member: UDP-N-acetylglucosamine 1-carboxyvinyltransferase (EC 2.5.1.7). Genes: murA (CD122_08240, A0A2K3YLG1), murA (CD122_08360, A0A2K3YLG6)
  phosphoenolpyruvate + UDP-N-acetyl-alpha-D-glucosamine = UDP-N-acetyl-3-O-(1-carboxyvinyl)-alpha-D-glucosamine + phosphate [RHEA:18681]
Member: phospho-N-acetylmuramoyl-pentapeptide-transferase (EC 2.7.8.13). Genes: mraY (CD122_11000, A0A2K3YGS0)
  UDP-N-acetyl-alpha-D-muramoyl-L-alanyl-gamma-D-glutamyl-L-lysyl-D-alanyl-D-alanine + di-trans,octa-cis-undecaprenyl phosphate = Mur2Ac(oyl-L-Ala-gamma-D-Glu-L-Lys-D-Ala-D-Ala)-di-trans,octa-cis-undecaprenyl diphosphate + UMP [RHEA:21920]
Member: undecaprenyldiphospho-muramoylpentapeptide beta-N-acetylglucosaminyltransferase (EC 2.4.1.227). Genes: murG (CD122_05405, A0A2K3YQL0)
  Mur2Ac(oyl-L-Ala-gamma-D-Glu-L-Lys-D-Ala-D-Ala)-di-trans,octa-cis-undecaprenyl diphosphate + UDP-N-acetyl-alpha-D-glucosamine = beta-D-GlcNAc-(1->4)-Mur2Ac(oyl-L-Ala-gamma-D-Glu-L-Lys-D-Ala-D-Ala)-di-trans,octa-cis-undecaprenyl diphosphate + UDP + H(+) [RHEA:23192]
Member: UDP-N-acetylmuramate--L-alanine ligase (EC 6.3.2.8). Genes: murC (CD122_01515, A0A2K3YWQ9)
  UDP-N-acetyl-alpha-D-muramate + L-alanine + ATP = UDP-N-acetyl-alpha-D-muramoyl-L-alanine + ADP + phosphate + H(+) [RHEA:23372]
Member: peptidoglycan glycosyltransferase (EC 2.4.99.28). Genes: mgt (CD122_00955, A0A2K3YWT6)
  [GlcNAc-(1->4)-Mur2Ac(oyl-L-Ala-gamma-D-Glu-L-Lys-D-Ala-D-Ala)](n)-di-trans,octa-cis-undecaprenyl diphosphate + beta-D-GlcNAc-(1->4)-Mur2Ac(oyl-L-Ala-gamma-D-Glu-L-Lys-D-Ala-D-Ala)-di-trans,octa-cis-undecaprenyl diphosphate = [GlcNAc-(1->4)-Mur2Ac(oyl-L-Ala-gamma-D-Glu-L-Lys-D-Ala-D-Ala)](n+1)-di-trans,octa-cis-undecaprenyl diphosphate + di-trans,octa-cis-undecaprenyl diphosphate + H(+) [RHEA:23708]
Member: lipid II isoglutaminyl synthase (glutamine-hydrolyzing) (EC 6.3.5.13); glutaminase (EC 3.5.1.2). Genes: gatD (CD122_01045, A0A2K3YY09)
  beta-D-GlcNAc-(1->4)-Mur2Ac(oyl-L-Ala-gamma-D-Glu-L-Lys-D-Ala-D-Ala)-di-trans,octa-cis-undecaprenyl diphosphate + L-glutamine + ATP + H2O = beta-D-GlcNAc-(1->4)-Mur2Ac(oyl-L-Ala-D-isoglutaminyl-L-Lys-D-Ala-D-Ala)-di-trans,octa-cis-undecaprenyl diphosphate + L-glutamate + ADP + phosphate + H(+) [RHEA:57928]
  L-glutamine + H2O = L-glutamate + NH4(+) [RHEA:15889]
Member: lipid II isoglutaminyl synthase (glutamine-hydrolyzing) (EC 6.3.5.13). Genes: murT (CD122_01050, A0A2K3YWT4)
  beta-D-GlcNAc-(1->4)-Mur2Ac(oyl-L-Ala-gamma-D-Glu-L-Lys-D-Ala-D-Ala)-di-trans,octa-cis-undecaprenyl diphosphate + L-glutamine + ATP + H2O = beta-D-GlcNAc-(1->4)-Mur2Ac(oyl-L-Ala-D-isoglutaminyl-L-Lys-D-Ala-D-Ala)-di-trans,octa-cis-undecaprenyl diphosphate + L-glutamate + ADP + phosphate + H(+) [RHEA:57928]
  beta-D-GlcNAc-(1->4)-Mur2Ac(oyl-L-Ala-gamma-D-O-P-Glu-L-Lys-D-Ala-D-Ala)-di-trans,octa-cis-undecaprenyl diphosphate + NH4(+) = beta-D-GlcNAc-(1->4)-Mur2Ac(oyl-L-Ala-D-isoglutaminyl-L-Lys-D-Ala-D-Ala)-di-trans,octa-cis-undecaprenyl diphosphate + phosphate + H(+) [RHEA:57932]
  beta-D-GlcNAc-(1->4)-Mur2Ac(oyl-L-Ala-gamma-D-Glu-L-Lys-D-Ala-D-Ala)-di-trans,octa-cis-undecaprenyl diphosphate + ATP = beta-D-GlcNAc-(1->4)-Mur2Ac(oyl-L-Ala-gamma-D-O-P-Glu-L-Lys-D-Ala-D-Ala)-di-trans,octa-cis-undecaprenyl diphosphate + ADP [RHEA:59488]

Pathway: peptidoglycan biosynthesis (cell wall biogenesis) in Staphylococcus rostri.
